Target: Ttc23
Organism: Mus musculus (translated from human by orthology)
Identifier: Q8CHY7
Protein name: Tetratricopeptide repeat protein 23

Regulation collected from pathway and interaction resources:
Binding partners, no direction known: Iqce [HINT, HuRI; PMID 33961781]; Ldoc1 [HuRI, IntAct; PMID 25416956, 31515488]; Mtus2 [HuRI, IntAct; PMID 30886144, 32296183]